Organism: Musa acuminata
Source: MapMan bin assignment (PLAZA 5.0)

Genes assigned to this bin (2):
- Ma01_g15460
- Ma04_g25360

MapMan bin: Multi-process regulation > SnRK1-kinase regulatory system > SnRK1-activating protein kinase (GRIK)
Identifier: 27.3.2
Parent bin: Multi-process regulation > SnRK1-kinase regulatory system
